MapMan bin: RNA processing > pre-mRNA splicing > spliceosome-associated non-snRNP MOS4-associated complex (MAC) > associated components > component Bud31
Species: Solanum tuberosum
Database: MapMan bin assignment (PLAZA 5.0)
Identifier: 16.2.5.2.9
Parent bin: RNA processing > pre-mRNA splicing > spliceosome-associated non-snRNP MOS4-associated complex (MAC) > associated components

Genes assigned to this bin (2):
- LOC102588306 (protein BUD31 homolog 2)
- LOC102595543 (protein BUD31 homolog 1-like)
